MapMan bin: Protein modification > phosphorylation > protein aspartate phosphatase superfamily > FCP phosphatase families > subcluster B phosphatase
Species: Triticum dicoccoides
Database: MapMan bin assignment (PLAZA 5.0)
Identifier: 18.4.26.1.1
Parent bin: Protein modification > phosphorylation > protein aspartate phosphatase superfamily > FCP phosphatase families

Genes assigned to this bin (5):
- LOC119268583 (CTD small phosphatase-like protein 2)
- LOC119276335 (CTD small phosphatase-like protein 2)
- LOC119276475 (CTD small phosphatase-like protein 2)
- LOC119287412 (CTD small phosphatase-like protein 2)
- LOC119312838 (CTD small phosphatase-like protein 2)
